Target: Rnf2
Organism: Mus musculus (translated from human by orthology)
Evidence: text mining, prediction, high-throughput screens or automatic expansion of pathway diagrams; not curated as such by hand
Identifier: Q9CQJ4
Protein name: E3 ubiquitin-protein ligase RING2

Text-mined or predicted regulation:
1. Transcription factors without a cited paper, each regulates transcription of Rnf2: Cebpa, Egr1, Ets1, Fos, Foxa1, Gata3, Mitf, Prdm14, Sox2 [PAZAR, DoRothEA confidence D]; Stat1 [ARACNe-GTEx, PAZAR, DoRothEA confidence D]; Tfap2c [JASPAR, PAZAR, DoRothEA confidence C]
2. Phosphorylation at Ser168 by Auts2 [REACH; PMID 31301850]